DTTP biosynthesis in Marivita hallyeonensis

Class: Pyrimidine metabolism. Proteins placed by automatic annotation (unreviewed entries).

Member: thymidylate synthase (FAD) (EC 2.1.1.148). Genes: thyX (SAMN05443551_4215, A0A1M5XYB9)
  dUMP + (6R)-5,10-methylene-5,6,7,8-tetrahydrofolate + NADPH + H(+) = dTMP + (6S)-5,6,7,8-tetrahydrofolate + NADP(+) [RHEA:29043]
